Organism: Toxoplasma gondii. Proteins placed by automatic annotation (unreviewed entries).

Sub-pathway: acetoacetate from (S)-3-hydroxy-3-methylglutaryl-CoA
Step 1 of 1: hydroxymethylglutaryl-CoA lyase (EC 4.1.3.4). Genes: TGRH88_034670 (A0A7J6K8B6)
  (3S)-3-hydroxy-3-methylglutaryl-CoA = acetoacetate + acetyl-CoA [RHEA:24404]

Pathway: (S)-3-hydroxy-3-methylglutaryl-CoA degradation (metabolic intermediate metabolism) in Toxoplasma gondii.
